EMBL GEMs Leifsonia xyli subsp cynodontis DSM 46306: Amino Acid Metabolism
Organism: Leifsonia xyli subsp cynodontis DSM 46306
3 reactions and 5 genes.
The model file names no subsystems; reactions are grouped by the subsystem or pathway that their identifiers have in BiGG, VMH, KEGG or MetaCyc, so a group may be only a fragment of its pathway.

reaction | equation | compartment | EC | gene rule | PMID
Pyridoxal-5-phosphate synthase | Glyceraldehyde 3-phosphate + L-Glutamine + Alpha-D-Ribose 5-phosphate => L-Glutamate + H+ + 3 H2O + Phosphate + Pyridoxal 5'-phosphate | cytosol | - | WP_021754689.1 and WP_021754690.1 | -
Ornithine transacetylase | N2-Acetyl-L-ornithine + L-Glutamate <=> N-Acetyl-L-glutamate + Ornithine | cytosol | 2.3.1.35 | WP_021753821.1 or WP_021755636.1 | -
PUTA3 | L-Glutamate 5-semialdehyde + H2O + NAD+ => L-Glutamate + 2 H+ + NADH | cytosol | 1.2.1.88 | WP_043994319.1 | -

Genes: WP_021753821.1, WP_021755636.1, WP_021754689.1, WP_021754690.1, WP_043994319.1